Clusters of the STRING functional association network
Organism: Psychrobacter piechaudii

CoA-ligase, and Succinate dehydrogenase/fumarate reductase type B, transmembrane subunit: sucD (Succinyl-CoA ligase [ADP-forming] subunit alpha); sucC (Succinyl-CoA ligase [ADP-forming] subunit beta); sdhB (Succinate dehydrogenase iron-sulfur subunit); sdhA (Succinate dehydrogenase flavoprotein subunit); sdhD (Succinate dehydrogenase hydrophobic membrane anchor subunit); sdhC (Succinate dehydrogenase cytochrome b556 subunit)
Aerobic electron transport chain, and Type 1 protein exporter: SJM67961.1 (Membrane bound YbgT-like protein); cydB (Cytochrome bd-I ubiquinol oxidase subunit 2); cydA (Cytochrome bd ubiquinol oxidase subunit 1); cydD (ATP-binding/permease protein CydD); SJM67977.1 (Putative ABC transporter ATP-binding protein)
Mixed, incl. Cytochrome c-like domain, and Cytochrome-c oxidase activity: norB (Nitric oxide reductase subunit B); choA_1 (Cholesterol oxidase precursor); choA_2 (Cholesterol oxidase precursor); cycA (Cytochrome c-552 precursor); fdhC (Fructose dehydrogenase cytochrome subunit precursor); SJM70053.1 (Cytochrome c); ctpV (Putative copper-exporting P-type ATPase V); SJM71935.1 (Cytochrome c-555 precursor); choB (Cholesterol oxidase precursor); SJM72172.1 (Cytochrome c5); cc4 (Cytochrome c4 precursor); SJM72331.1 (Gluconate 2-dehydrogenase cytochrome c subunit precursor); soxA_1 (SoxAX cytochrome complex subunit A precursor); purP (Putative adenine permease PurP); yccM (Putative electron transport protein YccM); SJM72752.1 (Cytochrome oxidase maturation protein cbb3-type); SJM72753.1 (Hypothetical protein); ccoP2 (Cbb3-type cytochrome c oxidase subunit CcoP2); SJM72927.1 (Cbb3-type cytochrome oxidase component FixQ); SJM72928.1 (Cytochrome C oxidase, mono-heme subunit/FixO); SJM72929.1 (Hypothetical protein)
Mixed, incl. Cytochrome c-like domain, and Respiratory chain: ctpV (Putative copper-exporting P-type ATPase V); SJM71935.1 (Cytochrome c-555 precursor); SJM72172.1 (Cytochrome c5); cc4 (Cytochrome c4 precursor); yccM (Putative electron transport protein YccM); SJM72752.1 (Cytochrome oxidase maturation protein cbb3-type); SJM72753.1 (Hypothetical protein); ccoP2 (Cbb3-type cytochrome c oxidase subunit CcoP2); SJM72927.1 (Cbb3-type cytochrome oxidase component FixQ); SJM72928.1 (Cytochrome C oxidase, mono-heme subunit/FixO); SJM72929.1 (Hypothetical protein)
Mixed, incl. Respiratory chain, and Alpha-helical ferredoxin: yccM (Putative electron transport protein YccM); ccoP2 (Cbb3-type cytochrome c oxidase subunit CcoP2); SJM72927.1 (Cbb3-type cytochrome oxidase component FixQ); SJM72928.1 (Cytochrome C oxidase, mono-heme subunit/FixO); SJM72929.1 (Hypothetical protein)
Cytochrome c, and NAD(P)-binding Rossmann-like domain: choA_1 (Cholesterol oxidase precursor); choA_2 (Cholesterol oxidase precursor); SJM70053.1 (Cytochrome c); choB (Cholesterol oxidase precursor); SJM72331.1 (Gluconate 2-dehydrogenase cytochrome c subunit precursor); soxA_1 (SoxAX cytochrome complex subunit A precursor)
Mixed, incl. RutC-like superfamily, and L-phenylalanine metabolic process: dkgB (2,5-diketo-D-gluconic acid reductase B); yabJ_1 (Enamine/imine deaminase); dadA (D-amino acid dehydrogenase small subunit); SJM69255.1 (Hypothetical protein); gabD_1 (Succinate-semialdehyde dehydrogenase [NADP(+)]); mleN (Malate-2H(+)/Na(+)-lactate antiporter); puuB (Gamma-glutamylputrescine oxidoreductase); SJM69272.1 (Putative FAD-linked oxidoreductase); hpd (4-hydroxyphenylpyruvate dioxygenase); phhA (Phenylalanine-4-hydroxylase); SJM69403.1 (Putative pterin-4-alpha-carbinolamine dehydratase); SJM70306.1 (RutC family protein); SJM70697.1 (Chaperone protein HchA); curA (NADPH-dependent curcumin reductase); yqhD (Alcohol dehydrogenase YqhD); nemR (HTH-type transcriptional repressor NemR); yabJ_2 (Enamine/imine deaminase); yhdN (General stress protein 69); tyrB (Aromatic-amino-acid aminotransferase)
Mixed, incl. RutC-like superfamily, and L-phenylalanine metabolic process: yabJ_1 (Enamine/imine deaminase); dadA (D-amino acid dehydrogenase small subunit); SJM69255.1 (Hypothetical protein); gabD_1 (Succinate-semialdehyde dehydrogenase [NADP(+)]); mleN (Malate-2H(+)/Na(+)-lactate antiporter); puuB (Gamma-glutamylputrescine oxidoreductase); SJM69272.1 (Putative FAD-linked oxidoreductase); hpd (4-hydroxyphenylpyruvate dioxygenase); phhA (Phenylalanine-4-hydroxylase); SJM69403.1 (Putative pterin-4-alpha-carbinolamine dehydratase); SJM70306.1 (RutC family protein); yabJ_2 (Enamine/imine deaminase); tyrB (Aromatic-amino-acid aminotransferase)
L-phenylalanine metabolic process, and Alanine catabolic process: dadA (D-amino acid dehydrogenase small subunit); hpd (4-hydroxyphenylpyruvate dioxygenase); phhA (Phenylalanine-4-hydroxylase); SJM69403.1 (Putative pterin-4-alpha-carbinolamine dehydratase); tyrB (Aromatic-amino-acid aminotransferase)
Mixed, incl. Extrinsic component of cytoplasmic side of plasma membrane, and Na+/H+ antiporter NhaC: SJM69255.1 (Hypothetical protein); gabD_1 (Succinate-semialdehyde dehydrogenase [NADP(+)]); mleN (Malate-2H(+)/Na(+)-lactate antiporter); puuB (Gamma-glutamylputrescine oxidoreductase); SJM69272.1 (Putative FAD-linked oxidoreductase)
Mixed, incl. Aldo/keto reductase family, and Zinc-binding dehydrogenase: dkgB (2,5-diketo-D-gluconic acid reductase B); SJM70697.1 (Chaperone protein HchA); curA (NADPH-dependent curcumin reductase); yqhD (Alcohol dehydrogenase YqhD); nemR (HTH-type transcriptional repressor NemR); yhdN (General stress protein 69)
Glycerophospholipid metabolism, and Carbohydrate kinase, FGGY: xylB (Xylulose kinase); glpD (Aerobic glycerol-3-phosphate dehydrogenase); SJM65835.1 (Putative FAD-linked oxidoreductase); psd (Phosphatidylserine decarboxylase proenzyme); cdsA (Phosphatidate cytidylyltransferase); SJM70321.1 (Putative FAD-linked oxidoreductase); clsA (Major cardiolipin synthase ClsA); cls_1 (Cardiolipin synthase); glpQ (Glycerophosphoryl diester phosphodiesterase precursor); estB (Carboxylesterase 2); glpK (Glycerol kinase); SJM71896.1 (Cytoplasmic glycerophosphodiester phosphodiesterase); SJM72003.1 (CDP-alcohol phosphatidyltransferase); gpsA (Glycerol-3-phosphate dehydrogenase [NAD(P)+]); plsB (Glycerol-3-phosphate acyltransferase); SJM72548.1 (2-acyl-glycerophospho-ethanolamine acyltransferase); SJM72549.1 (2-acyl-glycerophospho-ethanolamine acyltransferase); pgpA (Phosphatidylglycerophosphatase A); pgsA (CDP-diacylglycerol--glycerol-3-phosphate 3-phosphatidyltransferase); cls_2 (Cardiolipin synthase); SJM72829.1 (Leucine Rich repeats (2 copies)); cls_3 (Cardiolipin synthase); SJM73031.1 (2-acyl-glycerophospho-ethanolamine acyltransferase); SJM73165.1 (Hypothetical protein)
Phosphatidylglycerol metabolic process, and CDP-alcohol phosphatidyltransferase: psd (Phosphatidylserine decarboxylase proenzyme); cdsA (Phosphatidate cytidylyltransferase); clsA (Major cardiolipin synthase ClsA); cls_1 (Cardiolipin synthase); estB (Carboxylesterase 2); SJM72003.1 (CDP-alcohol phosphatidyltransferase); pgpA (Phosphatidylglycerophosphatase A); pgsA (CDP-diacylglycerol--glycerol-3-phosphate 3-phosphatidyltransferase); cls_2 (Cardiolipin synthase); SJM72829.1 (Leucine Rich repeats (2 copies)); cls_3 (Cardiolipin synthase); SJM73165.1 (Hypothetical protein)
Phosphatidylglycerol metabolic process: clsA (Major cardiolipin synthase ClsA); cls_1 (Cardiolipin synthase); pgpA (Phosphatidylglycerophosphatase A); cls_2 (Cardiolipin synthase); cls_3 (Cardiolipin synthase)
Mixed, incl. Alditol phosphate metabolic process, and Phosphate acyltransferases: xylB (Xylulose kinase); glpD (Aerobic glycerol-3-phosphate dehydrogenase); SJM65835.1 (Putative FAD-linked oxidoreductase); SJM70321.1 (Putative FAD-linked oxidoreductase); glpQ (Glycerophosphoryl diester phosphodiesterase precursor); glpK (Glycerol kinase); SJM71896.1 (Cytoplasmic glycerophosphodiester phosphodiesterase); gpsA (Glycerol-3-phosphate dehydrogenase [NAD(P)+]); plsB (Glycerol-3-phosphate acyltransferase); SJM72548.1 (2-acyl-glycerophospho-ethanolamine acyltransferase); SJM72549.1 (2-acyl-glycerophospho-ethanolamine acyltransferase)
Carbohydrate kinase, FGGY, and Glycerophosphodiester phosphodiesterase domain: xylB (Xylulose kinase); glpD (Aerobic glycerol-3-phosphate dehydrogenase); SJM65835.1 (Putative FAD-linked oxidoreductase); glpQ (Glycerophosphoryl diester phosphodiesterase precursor); glpK (Glycerol kinase); SJM71896.1 (Cytoplasmic glycerophosphodiester phosphodiesterase)
Phosphate acyltransferases, and glycerol-3-phosphate catabolic process: SJM70321.1 (Putative FAD-linked oxidoreductase); gpsA (Glycerol-3-phosphate dehydrogenase [NAD(P)+]); plsB (Glycerol-3-phosphate acyltransferase); SJM72548.1 (2-acyl-glycerophospho-ethanolamine acyltransferase); SJM72549.1 (2-acyl-glycerophospho-ethanolamine acyltransferase)
Aminopeptidase, and Glutathione biosynthesis: pepA (Cytosol aminopeptidase); gshA (Glutamate--cysteine ligase); SJM69151.1 (Aminopeptidase); pepN (Aminopeptidase N); gshB (Glutathione synthetase); pepD (Cytosol non-specific dipeptidase)
Translation protein SH3-like domain superfamily, and rRNA-binding: rplS (50S ribosomal protein L19); rpsR (30S ribosomal protein S18); rplI (50S ribosomal protein L9); rplU (50S ribosomal protein L21); rpmA (50S ribosomal protein L27)
Mixed, incl. Phosphorelay signal transduction system, and Heavy-metal-associated domain: yojM (Superoxide dismutase-like protein YojM precursor); stkP (Serine/threonine-protein kinase StkP); barA (Signal transduction histidine-protein kinase BarA); SJM67776.1 (DNA-binding transcriptional activator PspC); envZ_1 (Osmolarity sensor protein EnvZ); rstB (Sensor protein RstB); rstA (Transcriptional regulatory protein RstA); glnB (Nitrogen regulatory protein P-II); amtB (Ammonia channel precursor); yycF (Transcriptional regulatory protein YycF); envZ_2 (Osmolarity sensor protein EnvZ); zntA_1 (Lead, cadmium, zinc and mercury-transporting ATPase); ompR_1 (Transcriptional regulatory protein OmpR); phoB (Phosphate regulon transcriptional regulatory protein PhoB); phoR (Phosphate regulon sensor protein PhoR); glnG (Nitrogen regulation protein NR(I)); glnL (Nitrogen regulation protein NR(II)); narX (Nitrate/nitrite sensor protein NarX); narL (Nitrate/nitrite response regulator protein NarL); glnD (Bifunctional uridylyltransferase/uridylyl-removing enzyme); SJM71163.1 (Hypothetical protein); SJM71171.1 (Heavy-metal-associated domain protein); copZ (Copper chaperone CopZ); copA (Copper-exporting P-type ATPase A); rpoN (RNA polymerase sigma-54 factor); creC (Sensor protein CreC); creB (Transcriptional regulatory protein CreB); SJM72069.1 (Hypothetical protein); SJM72070.1 (KWG Leptospira); SJM72072.1 (Hypothetical protein); cpxA (Sensor protein CpxA); ompR_2 (Transcriptional regulatory protein OmpR); glnE (Glutamate-ammonia-ligase adenylyltransferase); pkn5 (Serine/threonine-protein kinase pkn5); SJM72826.1 (Hypothetical protein); uvrY (Response regulator UvrY); merR1 (Mercuric resistance operon regulatory protein); zntA_2 (Lead, cadmium, zinc and mercury-transporting ATPase); cusS (Sensor kinase CusS); cusR (Transcriptional regulatory protein CusR); SJM73017.1 (Protein of unknown function, DUF); silP (Silver exporting P-type ATPase); SJM73076.1 (FHA domain protein); SJM73153.1 (Hypothetical protein); SJM73154.1 (KWG Leptospira)
Phosphorelay signal transduction system, and Protein serine/threonine kinase activity: stkP (Serine/threonine-protein kinase StkP); barA (Signal transduction histidine-protein kinase BarA); SJM67776.1 (DNA-binding transcriptional activator PspC); envZ_1 (Osmolarity sensor protein EnvZ); rstB (Sensor protein RstB); rstA (Transcriptional regulatory protein RstA); glnB (Nitrogen regulatory protein P-II); amtB (Ammonia channel precursor); yycF (Transcriptional regulatory protein YycF); envZ_2 (Osmolarity sensor protein EnvZ); ompR_1 (Transcriptional regulatory protein OmpR); phoB (Phosphate regulon transcriptional regulatory protein PhoB); phoR (Phosphate regulon sensor protein PhoR); glnG (Nitrogen regulation protein NR(I)); glnL (Nitrogen regulation protein NR(II)); narX (Nitrate/nitrite sensor protein NarX); narL (Nitrate/nitrite response regulator protein NarL); glnD (Bifunctional uridylyltransferase/uridylyl-removing enzyme); rpoN (RNA polymerase sigma-54 factor); creC (Sensor protein CreC); creB (Transcriptional regulatory protein CreB); SJM72069.1 (Hypothetical protein); SJM72070.1 (KWG Leptospira); SJM72072.1 (Hypothetical protein); cpxA (Sensor protein CpxA); ompR_2 (Transcriptional regulatory protein OmpR); glnE (Glutamate-ammonia-ligase adenylyltransferase); pkn5 (Serine/threonine-protein kinase pkn5); SJM72826.1 (Hypothetical protein); uvrY (Response regulator UvrY); cusS (Sensor kinase CusS); cusR (Transcriptional regulatory protein CusR); SJM73076.1 (FHA domain protein); SJM73153.1 (Hypothetical protein); SJM73154.1 (KWG Leptospira)
Phosphorelay signal transduction system: barA (Signal transduction histidine-protein kinase BarA); envZ_1 (Osmolarity sensor protein EnvZ); rstB (Sensor protein RstB); rstA (Transcriptional regulatory protein RstA); glnB (Nitrogen regulatory protein P-II); amtB (Ammonia channel precursor); yycF (Transcriptional regulatory protein YycF); envZ_2 (Osmolarity sensor protein EnvZ); ompR_1 (Transcriptional regulatory protein OmpR); phoB (Phosphate regulon transcriptional regulatory protein PhoB); phoR (Phosphate regulon sensor protein PhoR); glnG (Nitrogen regulation protein NR(I)); glnL (Nitrogen regulation protein NR(II)); narX (Nitrate/nitrite sensor protein NarX); narL (Nitrate/nitrite response regulator protein NarL); glnD (Bifunctional uridylyltransferase/uridylyl-removing enzyme); rpoN (RNA polymerase sigma-54 factor); creC (Sensor protein CreC); creB (Transcriptional regulatory protein CreB); cpxA (Sensor protein CpxA); ompR_2 (Transcriptional regulatory protein OmpR); glnE (Glutamate-ammonia-ligase adenylyltransferase); uvrY (Response regulator UvrY); cusS (Sensor kinase CusS); cusR (Transcriptional regulatory protein CusR)
Phosphorelay signal transduction system: barA (Signal transduction histidine-protein kinase BarA); envZ_1 (Osmolarity sensor protein EnvZ); rstB (Sensor protein RstB); rstA (Transcriptional regulatory protein RstA); yycF (Transcriptional regulatory protein YycF); envZ_2 (Osmolarity sensor protein EnvZ); ompR_1 (Transcriptional regulatory protein OmpR); phoB (Phosphate regulon transcriptional regulatory protein PhoB); phoR (Phosphate regulon sensor protein PhoR); creC (Sensor protein CreC); creB (Transcriptional regulatory protein CreB); cpxA (Sensor protein CpxA); ompR_2 (Transcriptional regulatory protein OmpR); uvrY (Response regulator UvrY); cusS (Sensor kinase CusS); cusR (Transcriptional regulatory protein CusR)
Phosphorelay signal transduction system: barA (Signal transduction histidine-protein kinase BarA); rstB (Sensor protein RstB); rstA (Transcriptional regulatory protein RstA); phoB (Phosphate regulon transcriptional regulatory protein PhoB); phoR (Phosphate regulon sensor protein PhoR); creC (Sensor protein CreC); creB (Transcriptional regulatory protein CreB); cpxA (Sensor protein CpxA); ompR_2 (Transcriptional regulatory protein OmpR); cusS (Sensor kinase CusS); cusR (Transcriptional regulatory protein CusR)
Two-component regulatory system: barA (Signal transduction histidine-protein kinase BarA); cpxA (Sensor protein CpxA); ompR_2 (Transcriptional regulatory protein OmpR); cusS (Sensor kinase CusS); cusR (Transcriptional regulatory protein CusR)
Mixed, incl. GlnD PII-uridylyltransferase, and PAS domain: glnB (Nitrogen regulatory protein P-II); amtB (Ammonia channel precursor); glnG (Nitrogen regulation protein NR(I)); glnL (Nitrogen regulation protein NR(II)); glnD (Bifunctional uridylyltransferase/uridylyl-removing enzyme); rpoN (RNA polymerase sigma-54 factor); glnE (Glutamate-ammonia-ligase adenylyltransferase)
Protein kinase domain, and Protein serine/threonine kinase activity: stkP (Serine/threonine-protein kinase StkP); SJM72070.1 (KWG Leptospira); SJM72072.1 (Hypothetical protein); pkn5 (Serine/threonine-protein kinase pkn5); SJM73076.1 (FHA domain protein)
Copper ion transport, and Cadmium ion transport: yojM (Superoxide dismutase-like protein YojM precursor); zntA_1 (Lead, cadmium, zinc and mercury-transporting ATPase); copZ (Copper chaperone CopZ); copA (Copper-exporting P-type ATPase A); SJM73017.1 (Protein of unknown function, DUF); silP (Silver exporting P-type ATPase)
Mixed, incl. Sulfur relay system, and RNA capping: tusA_1 (Sulfurtransferase TusA); SJM66280.1 (Hypothetical protein); yqgF (Putative Holliday junction resolvase); SJM66285.1 (Hypothetical protein); SJM71756.1 (Hypothetical protein); rpoH (RNA polymerase sigma factor RpoH); tusA_2 (Sulfurtransferase TusA); yfgC (TPR repeat-containing protein YfgC precursor); SJM71792.1 (DsrE/DsrF-like family protein); tusE (Sulfurtransferase TusE); SJM72586.1 (Hypothetical protein); SJM72587.1 (Hypothetical protein); tusD (Sulfurtransferase TusD); mgtA (GDP-mannose-dependent alpha-mannosyltransferase); SJM72592.1 (Phosphatidylglycerophosphatase B); SJM72597.1 (Hypothetical protein)
Mixed, incl. TusA-like domain, and Sigma-70, region 4: tusA_1 (Sulfurtransferase TusA); SJM71756.1 (Hypothetical protein); rpoH (RNA polymerase sigma factor RpoH); tusA_2 (Sulfurtransferase TusA); yfgC (TPR repeat-containing protein YfgC precursor); SJM71792.1 (DsrE/DsrF-like family protein)
Mixed, incl. DsrEFH-like, and Glycosyltransferase Family 4: tusE (Sulfurtransferase TusE); SJM72586.1 (Hypothetical protein); SJM72587.1 (Hypothetical protein); tusD (Sulfurtransferase TusD); mgtA (GDP-mannose-dependent alpha-mannosyltransferase); SJM72592.1 (Phosphatidylglycerophosphatase B)
Mixed, incl. Alpha/Beta hydrolase fold, and Signal: SJM65266.1 (Hypothetical protein); SJM65438.1 (Hypothetical protein); SJM65442.1 (Hypothetical protein); SJM66048.1 (Magnesium transporter MgtE); ylxH (Flagellum site-determining protein YlxH); SJM66054.1 (Hypothetical protein); SJM66376.1 (Hypothetical protein); SJM67017.1 (Hypothetical protein); SJM67225.1 (Alpha/beta hydrolase family protein); SJM67644.1 (PGAP1-like protein); yeeA (Inner membrane protein YeeA); SJM67801.1 (Hypothetical protein); SJM68475.1 (Hypothetical protein); SJM68568.1 (Hypothetical protein); SJM68891.1 (Hypothetical protein); SJM68901.1 (EamA-like transporter family protein); SJM69181.1 (Hypothetical protein); SJM69187.1 (Hypothetical protein); SJM69347.1 (Hypothetical protein); SJM69456.1 (Hypothetical protein); SJM69459.1 (Hypothetical protein); SJM69790.1 (Peptidase M15); SJM69995.1 (Short chain dehydrogenase); SJM70098.1 (Hypothetical protein); SJM70324.1 (Sensors of blue-light using FAD); SJM70333.1 (Hypothetical protein); SJM70477.1 (Transcriptional regulator BetI); SJM71610.1 (Hypothetical protein); lip (Lactonizing lipase precursor); lifO (Lipase chaperone); SJM71887.1 (Endonuclease/Exonuclease/phosphatase family protein); SJM71888.1 (Bacterial regulatory proteins, tetR family); mscK (Mechanosensitive channel MscK precursor); SJM71992.1 (Hypothetical protein); SJM72038.1 (Multifunctional acyl-CoA thioesterase I and protease I and lysophospho); SJM72039.1 (Hypothetical protein); SJM72118.1 (Hypothetical protein); SJM72144.1 (Periplasmic repressor CpxP); SJM72160.1 (Hypothetical protein); SJM72345.1 (Hypothetical protein); SJM72412.1 (Outer membrane protein W); SJM72457.1 (Transposase); SJM72471.1 (Bifunctional proline dehydrogenase/pyrroline-5-carboxylate dehydrogena); SJM72790.1 (Hypothetical protein); blh_3 (Beta-lactamase hydrolase-like protein); SJM72934.1 (Hypothetical protein); SJM72965.1 (Hypothetical protein); SJM72966.1 (Hypothetical protein); SJM72989.1 (Phage integrase family protein); SJM72990.1 (Hypothetical protein); SJM73013.1 (PAP2 superfamily protein); SJM73111.1 (Hypothetical protein); SJM73126.1 (Lipopolysaccharide core biosynthesis protein)
Mostly uncharacterized, incl. WYL domain, and Rubber oxygenase Lcp-like: SJM65266.1 (Hypothetical protein); SJM65438.1 (Hypothetical protein); SJM65442.1 (Hypothetical protein); SJM66376.1 (Hypothetical protein); SJM67017.1 (Hypothetical protein); SJM67225.1 (Alpha/beta hydrolase family protein); yeeA (Inner membrane protein YeeA); SJM68475.1 (Hypothetical protein); SJM68568.1 (Hypothetical protein); SJM68901.1 (EamA-like transporter family protein); SJM69181.1 (Hypothetical protein); SJM69187.1 (Hypothetical protein); SJM69347.1 (Hypothetical protein); SJM69456.1 (Hypothetical protein); SJM69459.1 (Hypothetical protein); SJM69790.1 (Peptidase M15); SJM69995.1 (Short chain dehydrogenase); SJM70098.1 (Hypothetical protein); SJM70333.1 (Hypothetical protein); SJM70477.1 (Transcriptional regulator BetI); SJM71610.1 (Hypothetical protein); SJM71887.1 (Endonuclease/Exonuclease/phosphatase family protein); SJM71888.1 (Bacterial regulatory proteins, tetR family); SJM71992.1 (Hypothetical protein); SJM72038.1 (Multifunctional acyl-CoA thioesterase I and protease I and lysophospho); SJM72039.1 (Hypothetical protein); SJM72118.1 (Hypothetical protein); SJM72144.1 (Periplasmic repressor CpxP); SJM72160.1 (Hypothetical protein); SJM72412.1 (Outer membrane protein W); SJM72457.1 (Transposase); SJM72471.1 (Bifunctional proline dehydrogenase/pyrroline-5-carboxylate dehydrogena); SJM72790.1 (Hypothetical protein); blh_3 (Beta-lactamase hydrolase-like protein); SJM72934.1 (Hypothetical protein); SJM72965.1 (Hypothetical protein); SJM72989.1 (Phage integrase family protein); SJM72990.1 (Hypothetical protein); SJM73013.1 (PAP2 superfamily protein); SJM73111.1 (Hypothetical protein); SJM73126.1 (Lipopolysaccharide core biosynthesis protein)
Mostly uncharacterized, incl. WYL domain, and Rubber oxygenase Lcp-like: SJM65266.1 (Hypothetical protein); SJM65438.1 (Hypothetical protein); SJM65442.1 (Hypothetical protein); SJM66376.1 (Hypothetical protein); SJM67225.1 (Alpha/beta hydrolase family protein); yeeA (Inner membrane protein YeeA); SJM68475.1 (Hypothetical protein); SJM68568.1 (Hypothetical protein); SJM68901.1 (EamA-like transporter family protein); SJM69181.1 (Hypothetical protein); SJM69187.1 (Hypothetical protein); SJM69456.1 (Hypothetical protein); SJM69459.1 (Hypothetical protein); SJM69790.1 (Peptidase M15); SJM69995.1 (Short chain dehydrogenase); SJM70098.1 (Hypothetical protein); SJM70333.1 (Hypothetical protein); SJM71610.1 (Hypothetical protein); SJM71887.1 (Endonuclease/Exonuclease/phosphatase family protein); SJM71888.1 (Bacterial regulatory proteins, tetR family); SJM71992.1 (Hypothetical protein); SJM72038.1 (Multifunctional acyl-CoA thioesterase I and protease I and lysophospho); SJM72039.1 (Hypothetical protein); SJM72118.1 (Hypothetical protein); SJM72144.1 (Periplasmic repressor CpxP); SJM72160.1 (Hypothetical protein); SJM72412.1 (Outer membrane protein W); SJM72457.1 (Transposase); SJM72471.1 (Bifunctional proline dehydrogenase/pyrroline-5-carboxylate dehydrogena); SJM72934.1 (Hypothetical protein); SJM72965.1 (Hypothetical protein); SJM72989.1 (Phage integrase family protein); SJM72990.1 (Hypothetical protein); SJM73013.1 (PAP2 superfamily protein); SJM73111.1 (Hypothetical protein); SJM73126.1 (Lipopolysaccharide core biosynthesis protein)
Mostly uncharacterized, incl. Predicted membrane protein (DUF2339), and Integrase-like, catalytic domain superfamily: SJM65266.1 (Hypothetical protein); SJM65438.1 (Hypothetical protein); SJM65442.1 (Hypothetical protein); SJM66376.1 (Hypothetical protein); SJM67225.1 (Alpha/beta hydrolase family protein); yeeA (Inner membrane protein YeeA); SJM68475.1 (Hypothetical protein); SJM68568.1 (Hypothetical protein); SJM68901.1 (EamA-like transporter family protein); SJM69181.1 (Hypothetical protein); SJM69187.1 (Hypothetical protein); SJM69790.1 (Peptidase M15); SJM69995.1 (Short chain dehydrogenase); SJM70098.1 (Hypothetical protein); SJM71610.1 (Hypothetical protein); SJM71887.1 (Endonuclease/Exonuclease/phosphatase family protein); SJM71888.1 (Bacterial regulatory proteins, tetR family); SJM71992.1 (Hypothetical protein); SJM72039.1 (Hypothetical protein); SJM72118.1 (Hypothetical protein); SJM72144.1 (Periplasmic repressor CpxP); SJM72160.1 (Hypothetical protein); SJM72412.1 (Outer membrane protein W); SJM72457.1 (Transposase); SJM72934.1 (Hypothetical protein); SJM72965.1 (Hypothetical protein); SJM72989.1 (Phage integrase family protein); SJM72990.1 (Hypothetical protein); SJM73111.1 (Hypothetical protein); SJM73126.1 (Lipopolysaccharide core biosynthesis protein)
